# Cell division > DNA replication > elongation > DNA-tracking platform > PCNA sliding clamp loader complex > component RFC5

Organism: Arabidopsis thaliana
Source: MapMan bin assignment (MapMan store resource 532)

Genes assigned to this bin (1):
- RFC3

Identifier: 13.1.3.4.2.5
Parent bin: Cell division > DNA replication > elongation > DNA-tracking platform > PCNA sliding clamp loader complex
